Organism: uncultured Gellertiella, genome GCF_963457605.1 (Alphaproteobacteria); 6 of 16 orthologous groups of one pathway present.

- RpoA, DNA-directed RNA polymerase, alpha subunit/40 kD subunit (COG0202): R2K59_RS18750 (WP_316653800.1, 336 aa)
- RpoB, DNA-directed RNA polymerase, beta subunit/140 kD subunit (COG0085): R2K59_RS18590 (WP_316653657.1, 1379 aa)
- RpoC, DNA-directed RNA polymerase, beta' subunit/160 kD subunit (COG0086): R2K59_RS18595 (WP_316653658.1, 1402 aa)
- RpoD, DNA-directed RNA polymerase, sigma subunit (sigma70/sigma32) (COG0568): R2K59_RS04665 (WP_316655132.1, 685 aa), R2K59_RS06030 (WP_316655565.1, 300 aa), R2K59_RS09665 (WP_316657028.1, 287 aa)
- RpoE, DNA-directed RNA polymerase specialized sigma subunit, sigma24 family (COG1595): R2K59_RS02795 (WP_316654499.1, 229 aa), R2K59_RS03235 (WP_316654651.1, 173 aa), R2K59_RS07935 (WP_316656202.1, 191 aa), R2K59_RS07945 (WP_316656208.1, 264 aa), R2K59_RS10980 (WP_316651140.1, 223 aa), R2K59_RS13235 (WP_316652000.1, 179 aa)
- RpoZ, DNA-directed RNA polymerase, subunit K/omega (COG1758): R2K59_RS17175 (WP_316653392.1, 134 aa)
Not found in this genome: RpoE (COG3343), RpoEps (COG5503), RpoF (COG1460), RpoN (COG1508), FliA (COG1191), RPB5 (COG2012), RPB7 (COG1095), RPB9 (COG1594), RPB11 (COG1761), RPC10 (COG1996)

Pathway or system: RNA polymerase.
